Organism: Vanilla planifolia
Source: MapMan bin assignment (PLAZA 5.0)

Genes assigned to this bin (2):
- HPP92_022257
- HPP92_022254

MapMan bin: Nutrient uptake > metal homeostasis > iron > long-distance iron transport > metal chelator nicotianamine transporter (TCR)
Identifier: 25.4.2.5.3
Parent bin: Nutrient uptake > metal homeostasis > iron > long-distance iron transport
